EMBL GEMs Pseudomonas anguilliseptica DSM 12111: Fatty Acid Metabolism
Organism: Pseudomonas anguilliseptica DSM 12111
4 reactions and 1 gene.
The model file names no subsystems; reactions are grouped by the subsystem or pathway that their identifiers have in BiGG, VMH, KEGG or MetaCyc, so a group may be only a fragment of its pathway.

- H+ + NADPH + O2 + Palmitoyl-CoA (n-C16:0CoA) -> 2 H2O + Hexadecenoyl-CoA (n-C16:1CoA) + NADP+ in the cytosol. Palmitoyl CoA desaturase  n C160CoA   n C161CoA (EC 1.14.19.1), encoded by WP_090376130.1.
- H2O + Phosphatidyl 1D myo inositol -> 1,2-Diacyl-sn-glycerol (dihexadecanoyl, n-C16:0) + H+ + 1D-myo-Inositol 1-phosphate in the cytosol. PLCD, no gene assigned.
- H2O + Phosphatidylethanolamine (dihexadecanoyl, n-C16:0) -> 2-Acyl-sn-glycero-3-phosphoethanolamine (n-C16:0) + H+ + Hexadecanoate (n-C16:0) in the cytosol. PLIPA1E160 (EC 3.1.1.32), no gene assigned.
- H2O + Phosphatidylethanolamine (dioctadecanoyl, n-C18:0) -> 2-Acyl-sn-glycero-3-phosphoethanolamine (n-C18:0) + H+ + Octadecanoate (n-C18:0) in the cytosol. PLIPA1E180 (EC 3.1.1.32), no gene assigned.